# Nicotinate and nicotinamide metabolism - Thermoanaerobacter italicus
KEGG pathway tit00760
Organism: Thermoanaerobacter italicus (Prokaryotes > Bacteria > Clostridia > Thermoanaerobacter)
Derived from the reference map by orthology, which does not show that the pathway is active here.
Class: Metabolism > Metabolism of cofactors and vitamins

Reactions
  Nicotinate D-ribonucleotide <=> Deamino-NAD+. ATP + Nicotinate D-ribonucleotide <=> Diphosphate + Deamino-NAD+ (R03005, EC 2.7.7.18). Catalysed by nicotinate-nucleotide adenylyltransferase: Thit_0856.
  Deamino-NAD+ => NAD+. ATP + Deamino-NAD+ + L-Glutamine + H2O <=> AMP + Diphosphate + NAD+ + L-Glutamate (R00257, EC 6.3.5.1). Catalysed by NAD+ synthase (glutamine-hydrolysing): Thit_0631.
  Succinate semialdehyde => Succinate. Succinate semialdehyde + NAD+ + H2O <=> Succinate + NADH + H+ (R00713, EC 1.2.1.16). Catalysed by succinate-semialdehyde dehydrogenase / glutarate-semialdehyde dehydrogenase: Thit_1572.
  Succinate semialdehyde => Succinate. Succinate semialdehyde + NADP+ + H2O <=> Succinate + NADPH + H+ (R00714, EC 1.2.1.16, 1.2.1.79). Catalysed by succinate-semialdehyde dehydrogenase / glutarate-semialdehyde dehydrogenase: Thit_1572.
  Nicotinate D-ribonucleotide <=> Nicotinate. Nicotinate D-ribonucleotide + Diphosphate + ADP + Orthophosphate <=> Nicotinate + 5-Phospho-alpha-D-ribose 1-diphosphate + ATP + H2O + H+ (R01724, EC 6.3.4.21). Catalysed by nicotinate phosphoribosyltransferase: Thit_0814.
  Nicotinate D-ribonucleotide => Nicotinate D-ribonucleoside. Nicotinate D-ribonucleotide + H2O <=> Nicotinate D-ribonucleoside + Orthophosphate (R03346, EC 3.1.3.5). Catalysed by 5'/3'-nucleotidase: Thit_1136; 2',3'-cyclic-nucleotide 2'-phosphodiesterase / 3'-nucleotidase / 5'-nucleotidase: Thit_0306.
  Nicotinate D-ribonucleoside <=> Nicotinate. Nicotinate D-ribonucleoside + Orthophosphate <=> Nicotinate + alpha-D-Ribose 1-phosphate + H+ (R02295, EC 2.4.2.1). Catalysed by purine-nucleoside phosphorylase: Thit_1542.
  Nicotinamide D-ribonucleotide <=> NAD+. ATP + Nicotinamide D-ribonucleotide <=> Diphosphate + NAD+ (R00137, EC 2.7.7.18). Catalysed by nicotinate-nucleotide adenylyltransferase: Thit_0856.
  NAD+ => NADP+. ATP + NAD+ <=> ADP + NADP+ (R00104, EC 2.7.1.23). Catalysed by NAD+ kinase: Thit_1094.
  NAD+ => Nicotinamide. NAD+ + Histone N6-acetyl-L-lysine + H2O <=> Nicotinamide + Histone-L-lysine + O-Acetyl-ADP-ribose + H+ (R10633, EC 2.3.1.286). Catalysed by NAD-dependent protein deacetylase/lipoamidase: Thit_1531.
  NAD+ => Nicotinamide. NAD+ + Protein N6-acetyl-L-lysine + H2O <=> Nicotinamide + Protein lysine + O-Acetyl-ADP-ribose + H+ (R10634, EC 2.3.1.286). Catalysed by NAD-dependent protein deacetylase/lipoamidase: Thit_1531.
  Nicotinamide D-ribonucleotide => Nicotinamide-beta-riboside. Nicotinamide D-ribonucleotide + H2O <=> Nicotinamide-beta-riboside + Orthophosphate (R02323, EC 3.1.3.5). Catalysed by 5'/3'-nucleotidase: Thit_1136; 2',3'-cyclic-nucleotide 2'-phosphodiesterase / 3'-nucleotidase / 5'-nucleotidase: Thit_0306.
  Nicotinamide-beta-riboside <=> Nicotinamide. Nicotinamide-beta-riboside + Orthophosphate <=> Nicotinamide + alpha-D-Ribose 1-phosphate (R02294, EC 2.4.2.1). Catalysed by purine-nucleoside phosphorylase: Thit_1542.
